Pathway: Lipopolysaccharide biosynthesis - Arcobacter porcinus
KEGG pathway apoc00540
Organism: Arcobacter porcinus (Prokaryotes > Bacteria > Campylobacterota > Arcobacter)
Derived from the reference map by orthology, which does not show that the pathway is active here.
Class: Metabolism > Glycan biosynthesis and metabolism

Lipopolysaccharide (LPS) is the major component of the outer membrane of Gram-negative bacteria consisting of three domains: a hydrophobic anchor called lipid A, a non-repeating core oligosaccharide (OS) and a repetitive glycan polymer called O-antigen or O-polysaccharide (O-PS). The enzymes for the biosynthesis of lipid A are well conserved among Gram-negative bacterial species. The core OS connecting lipid A with O-antigen is divided into inner and outer parts. Five core types, K-12 and R1-R4, are identified in Escherichia coli, with the common inner part composed of Kdo (ketodeoxyoctulosonic acid) and Hep (heptose) residues and the outer part made of various sugar residues. O-antigen is the most variable part used for serotyping of pathogenic Escherichia coli, where about 170 types are known. All three domains are involved in toxicity, pathogenicity, antimicrobial resistance and other activities.

KDO2-lipid A biosynthesis, Raetz pathway, LpxL-LpxM type (module M00060, partly present):
1. UDP-N-acetyl-alpha-D-glucosamine => UDP-3-O-(3-hydroxytetradecanoyl)-N-acetylglucosamine. (3R)-3-Hydroxytetradecanoyl-[acyl-carrier protein] + UDP-N-acetyl-alpha-D-glucosamine <=> Acyl-carrier protein + UDP-3-O-(3-hydroxytetradecanoyl)-N-acetylglucosamine (R04567, EC 2.3.1.129). Catalysed by UDP-N-acetylglucosamine acyltransferase: lpxA (APORC_2011).
2. UDP-3-O-(3-hydroxytetradecanoyl)-N-acetylglucosamine => UDP-3-O-(3-hydroxytetradecanoyl)-D-glucosamine. UDP-3-O-(3-hydroxytetradecanoyl)-N-acetylglucosamine + H2O <=> UDP-3-O-(3-hydroxytetradecanoyl)-D-glucosamine + Acetate (R04587, EC 3.5.1.108). Catalysed by UDP-3-O-[3-hydroxymyristoyl] N-acetylglucosamine deacetylase: lpxC (APORC_0280).
3. UDP-3-O-(3-hydroxytetradecanoyl)-D-glucosamine => UDP-2,3-bis(3-hydroxytetradecanoyl)glucosamine. UDP-3-O-(3-hydroxytetradecanoyl)-D-glucosamine + (3R)-3-Hydroxytetradecanoyl-[acyl-carrier protein] <=> UDP-2,3-bis(3-hydroxytetradecanoyl)glucosamine + Acyl-carrier protein (R04550, EC 2.3.1.191). Catalysed by UDP-3-O-[3-hydroxymyristoyl] glucosamine N-acyltransferase: lpxD (APORC_1096).
4. UDP-2,3-bis(3-hydroxytetradecanoyl)glucosamine => Lipid X. UDP-2,3-bis(3-hydroxytetradecanoyl)glucosamine + H2O <=> UMP + Lipid X (R04549, EC 3.6.1.54). Catalysed by UDP-2,3-diacylglucosamine hydrolase: lpxH (APORC_0733).
5. UDP-2,3-bis(3-hydroxytetradecanoyl)glucosamine + Lipid X => Lipid A disaccharide. UDP-2,3-bis(3-hydroxytetradecanoyl)glucosamine + Lipid X <=> UDP + Lipid A disaccharide (R04606, EC 2.4.1.182). Catalysed by lipid-A-disaccharide synthase: lpxB (APORC_2013).
6. Lipid A disaccharide => 2,3,2'3'-Tetrakis(3-hydroxytetradecanoyl)-D-glucosaminyl-1,6-beta-D-glucosamine 1,4'-bisphosphate. ATP + Lipid A disaccharide <=> ADP + 2,3,2'3'-Tetrakis(3-hydroxytetradecanoyl)-D-glucosaminyl-1,6-beta-D-glucosamine 1,4'-bisphosphate (R04657, EC 2.7.1.130). Catalysed by tetraacyldisaccharide 4'-kinase: lpxK (APORC_0950).
7. 2,3,2'3'-Tetrakis(3-hydroxytetradecanoyl)-D-glucosaminyl-1,6-beta-D-glucosamine 1,4'-bisphosphate => 3-Deoxy-D-manno-octulosonyl-lipid IV(A). 2,3,2'3'-Tetrakis(3-hydroxytetradecanoyl)-D-glucosaminyl-1,6-beta-D-glucosamine 1,4'-bisphosphate + CMP-3-deoxy-D-manno-octulosonate <=> 3-Deoxy-D-manno-octulosonyl-lipid IV(A) + CMP (R04658, EC 2.4.99.12). Catalysed by 3-deoxy-D-manno-octulosonic-acid transferase: kdtA (APORC_0353).
8. 3-Deoxy-D-manno-octulosonyl-lipid IV(A) => KDO2-lipid IVA. 3-Deoxy-D-manno-octulosonyl-lipid IV(A) + CMP-3-deoxy-D-manno-octulosonate <=> KDO2-lipid IVA + CMP (R05074, EC 2.4.99.13). Catalysed by 3-deoxy-D-manno-octulosonic-acid transferase: kdtA.
9. KDO2-lipid IVA => Lauroyl-KDO2-lipid IV(A). Dodecanoyl-[acyl-carrier protein] + KDO2-lipid IVA <=> Lauroyl-KDO2-lipid IV(A) + Acyl-carrier protein (R05146, EC 2.3.1.241). Catalysed by Kdo2-lipid IVA lauroyltransferase/acyltransferase: APORC_1525.
10. Lauroyl-KDO2-lipid IV(A) => KDO2-lipid A. Reaction R05075. No gene is listed for this step.

Further reactions:
  Octadecanoyl-[acyl-carrier protein] + H. pylori KDO2-lipid IVA <=> Stearoyl-KDO2-lipid IVA + Acyl-carrier protein (R12193, EC 2.3.1.-). Catalysed by Kdo2-lipid IVA lauroyltransferase/acyltransferase: APORC_1525.
  3-Deoxy-D-manno-octulosonyl-lipid IV(A) + CMP-3-deoxy-D-manno-octulosonate <=> Di[3-deoxy-D-manno-octulosonyl]-lipid IV(A) + CMP (R06285, EC 2.4.99.13). Catalysed by 3-deoxy-D-manno-octulosonic-acid transferase: kdtA.

Other genes on the map:
  waaC (APORC_1526): heptosyltransferase I [K02841; EC 2.4.99.23]
  waaF (APORC_1515): heptosyltransferase II [K02843; EC 2.4.99.24]
  APORC_1522: O-antigen ligase family protein [K02847; EC 2.4.99.26]
